L-isoleucine biosynthesis in Enterococcus hermanniensis

Class: Amino-acid biosynthesis. Proteins placed by automatic annotation (unreviewed entries).

Sub-pathway: L-isoleucine from 2-oxobutanoate
Step 4 of 4: branched-chain-amino-acid transaminase (EC 2.6.1.42). Genes: RV04_GL000937 (A0A1L8TQA5)
  L-leucine + 2-oxoglutarate = 4-methyl-2-oxopentanoate + L-glutamate [RHEA:18321]
  L-valine + 2-oxoglutarate = 3-methyl-2-oxobutanoate + L-glutamate [RHEA:24813]
  L-isoleucine + 2-oxoglutarate = (S)-3-methyl-2-oxopentanoate + L-glutamate [RHEA:24801]
